S-adenosyl-L-methionine biosynthesis in Streptococcus milleri

Class: Amino-acid biosynthesis. Proteins placed by automatic annotation (unreviewed entries).

Sub-pathway: S-adenosyl-L-methionine from L-methionine
Step 1 of 1: methionine adenosyltransferase (EC 2.5.1.6). Genes: metK (NCTC11063_00865, A0A380L230)
  L-methionine + ATP + H2O = S-adenosyl-L-methionine + phosphate + diphosphate [RHEA:21080]
